L-ascorbate biosynthesis in Nonomuraea endophytica

Class: Cofactor biosynthesis. Proteins placed by automatic annotation (unreviewed entries).

Other members. Genes: HNR40_003448 (A0A7W8A447), HNR40_008627 (A0A7W8EKT0)
